7,8-dihydroneopterin triphosphate biosynthesis in Marinobacter gudaonensis

Class: Cofactor biosynthesis. Proteins placed by automatic annotation (unreviewed entries).

Sub-pathway: 7,8-dihydroneopterin triphosphate from GTP
Step 1 of 1: GTP cyclohydrolase I (EC 3.5.4.16). Genes: folE (SAMN04488073_1951, A0A1I6H160)
  GTP + H2O = 7,8-dihydroneopterin 3'-triphosphate + formate + H(+) [RHEA:17473]
